Phospholipid metabolism in Poriferisphaera corsica

Class: Lipid metabolism. Proteins placed by automatic annotation (unreviewed entries).

Member: acyl phosphate:glycerol-3-phosphate acyltransferase (EC 2.3.1.275). Genes: plsY (KS4_29610, A0A517YXC9)
  an acyl phosphate + sn-glycerol 3-phosphate = a 1-acyl-sn-glycero-3-phosphate + phosphate [RHEA:34075]
Member: phosphate acyltransferase (EC 2.3.1.274). Genes: plsX (KS4_09260, A0A517YRP8)
  a fatty acyl-[ACP] + phosphate = an acyl phosphate + holo-[ACP] [RHEA:42292]
